L-glutamate biosynthesis via GLT pathway in Ceraceosorus bombacis

Class: Amino-acid biosynthesis. Proteins placed by automatic annotation (unreviewed entries).

Sub-pathway: L-glutamate from 2-oxoglutarate and L-glutamine (NAD(+) route)
Step 1 of 1: glutamate synthase (NADH) (EC 1.4.1.14). Genes: A0A0P1BGM5
  2 L-glutamate + NAD(+) = L-glutamine + 2-oxoglutarate + NADH + H(+) [RHEA:13753]
